Organism: Zoysia japonica ssp. nagirizaki
Source: MapMan bin assignment (PLAZA 5.0)

Genes assigned to this bin (1):
- Zjn_sc00067.1.g01360.1.am.mk

MapMan bin: Phytohormone action > gibberellin > biosynthesis > ent-kaurene oxidase
Identifier: 11.6.1.3
Parent bin: Phytohormone action > gibberellin > biosynthesis
